Glutamate metabolism in Actinotignum schaalii CCUG 27420
Subsystem of EMBL GEMs Actinotignum schaalii CCUG 27420, a genome-scale metabolic model of Actinotignum schaalii CCUG 27420. It holds 3 reactions and 2 genes.
The model file names no subsystems; reactions are grouped by the subsystem or pathway that their identifiers have in BiGG, VMH, KEGG or MetaCyc, so a group may be only a fragment of its pathway.

reaction | equation | compartment | EC | gene rule | PMID
Glutamine synthetase | ATP + L-Glutamate + Ammonium => ADP + L-Glutamine + H+ + Phosphate | cytosol | 6.3.1.2 | glnA | -
Glutamate dehydrogenase  NAD | L-Glutamate + H2O + Nicotinamide adenine dinucleotide => 2-Oxoglutarate + H+ + Nicotinamide adenine dinucleotide - reduced + Ammonium | cytosol | 1.4.1.4 | gdhA | -
Glutamate dehydrogenase (NADP) | L-Glutamate + H2O + Nicotinamide adenine dinucleotide phosphate <=> 2-Oxoglutarate + H+ + Nicotinamide adenine dinucleotide phosphate - reduced + Ammonium | cytosol | 1.4.1.4 | gdhA | -

Genes: glnA, gdhA